MapMan bin: Redox homeostasis > ascorbate-based redox regulation > ascorbate metabolism > L-gulose and D-gluconorate biosynthesis pathways > L-gulono-1,4-lactone oxidase (GULLO)
Species: Magnolia biondii
Database: MapMan bin assignment (PLAZA 5.0)
Identifier: 10.5.6.2.1
Parent bin: Redox homeostasis > ascorbate-based redox regulation > ascorbate metabolism > L-gulose and D-gluconorate biosynthesis pathways

Genes assigned to this bin (8):
MBI04_g14934_MAGBIO, MBI04_g15580_MAGBIO, MBI04_g43055_MAGBIO, MBI09_g04372_MAGBIO, MBI09_g04379_MAGBIO, MBI09_g04380_MAGBIO, MBI09_g04382_MAGBIO, MBI12_g21575_MAGBIO
